# Cornified envelope formation - Daucus carota (carrot)
KEGG pathway dcr04382
Organism: Daucus carota (carrot) (Eukaryotes > Plants > Eudicots > Parsley family)
The steps and any description are KEGG's general ones. This genome's genes are matched to them by orthology.
Class: Organismal Systems > Development and regeneration

Genes:
* 108193047: long chain base biosynthesis protein 1 [K00654; EC 2.3.1.50]
* 108195378: long chain base biosynthesis protein 2a [K00654; EC 2.3.1.50]
* 108214586: long chain base biosynthesis protein 1 isoform X1 [K00654; EC 2.3.1.50]
* 108227782: long chain base biosynthesis protein 2b [K00654; EC 2.3.1.50]
* 108197234: 3-dehydrosphinganine reductase TSC10A [K04708; EC 1.1.1.102]
* 108195213: uncharacterized protein LOC108195213 isoform X1 [K17108; EC 3.2.1.45]
* 108199957: uncharacterized protein LOC108199957 [K17108; EC 3.2.1.45]
* 108202659: uncharacterized protein LOC108202659 isoform X1 [K17108; EC 3.2.1.45]
* 108202707: uncharacterized protein LOC108202707 isoform X1 [K17108; EC 3.2.1.45]
* 108206679: uncharacterized protein LOC108206679 isoform X1 [K17108; EC 3.2.1.45]
* 108195439: LOW QUALITY PROTEIN: serine/threonine-protein phosphatase PP2A-2 catalytic subunit [K04382; EC 3.1.3.16]
* 108196502: serine/threonine-protein phosphatase PP2A catalytic subunit [K04382; EC 3.1.3.16]
* 108199762: serine/threonine-protein phosphatase PP2A-2 catalytic subunit [K04382; EC 3.1.3.16]
* 108202791: serine/threonine-protein phosphatase PP2A-2 catalytic subunit-like isoform X1 [K04382; EC 3.1.3.16]
* 108209009: serine/threonine-protein phosphatase PP2A-2 catalytic subunit [K04382; EC 3.1.3.16]
* 108218944: serine/threonine-protein phosphatase PP2A-2 catalytic subunit [K04382; EC 3.1.3.16]
* 108193881: serine/threonine-protein phosphatase 2A 65 kDa regulatory subunit
* 108199519: serine/threonine-protein phosphatase 2A 65 kDa regulatory subunit
* 108193145: serine/threonine protein phosphatase 2A 55 kDa regulatory subunit
* 108196369: serine/threonine protein phosphatase 2A 55 kDa regulatory subunit
* 108209505: serine/threonine protein phosphatase 2A 55 kDa regulatory subunit
* 108223073: serine/threonine protein phosphatase 2A 55 kDa regulatory subunit
* 108223074: serine/threonine protein phosphatase 2A 55 kDa regulatory subunit
* 108202545: probable serine/threonine-protein phosphatase 2A regulatory subunit B'' subunit TON2 [K11583]
* 108223592: serine/threonine protein phosphatase 2A regulatory subunit B''alpha [K11583]
* 108225830: probable serine/threonine-protein phosphatase 2A regulatory subunit B'' subunit TON2 [K11583]
* 108225880: probable serine/threonine-protein phosphatase 2A regulatory subunit B'' subunit TON2 isoform X1 [K11583]
* 108227854: serine/threonine protein phosphatase 2A regulatory subunit B''beta [K11583]
* 108192492: serine/threonine protein phosphatase 2A 57 kDa regulatory subunit B' beta isoform [K11584]
* 108198652: serine/threonine protein phosphatase 2A 57 kDa regulatory subunit B' kappa isoform [K11584]
* 108199340: serine/threonine protein phosphatase 2A 57 kDa regulatory subunit B' kappa isoform [K11584]
* 108199967: serine/threonine protein phosphatase 2A 57 kDa regulatory subunit B' theta isoform-like [K11584]
* 108208791: serine/threonine protein phosphatase 2A 57 kDa regulatory subunit B' kappa isoform [K11584]
* 108215349: serine/threonine protein phosphatase 2A 57 kDa regulatory subunit B' kappa isoform [K11584]
* 108215545: serine/threonine protein phosphatase 2A 59 kDa regulatory subunit B' gamma isoform [K11584]
* 108222853: serine/threonine protein phosphatase 2A 59 kDa regulatory subunit B' gamma isoform [K11584]
* 108223238: serine/threonine protein phosphatase 2A 59 kDa regulatory subunit B' gamma isoform [K11584]
* 108223721: serine/threonine protein phosphatase 2A 57 kDa regulatory subunit B' beta isoform [K11584]
* 108224564: serine/threonine protein phosphatase 2A 59 kDa regulatory subunit B' gamma isoform [K11584]
* 108227990: serine/threonine protein phosphatase 2A 57 kDa regulatory subunit B' beta isoform [K11584]
* 108227992: serine/threonine protein phosphatase 2A 57 kDa regulatory subunit B' theta isoform [K11584]
